(S)-allantoin degradation in Armillaria gallica

Class: Nitrogen metabolism. Proteins placed by automatic annotation (unreviewed entries).

Sub-pathway: allantoate from (S)-allantoin
Step 1 of 1: allantoinase (EC 3.5.2.5). Genes: ARMGADRAFT_968544 (A0A2H3D8Y0)
  (S)-allantoin + H2O = allantoate + H(+) [RHEA:17029]
